Chlorophyll biosynthesis in Populus trichocarpa

Class: Porphyrin-containing compound metabolism. Proteins placed by automatic annotation (unreviewed entries).

Member: protochlorophyllide reductase (EC 1.3.1.33). Genes: POPTR_013G135500 (B9I5K3), POPTR_011G122400 (A0A2K1YJ84), POPTR_001G403300 (A0A2K2CBC8)
  chlorophyllide a + NADP(+) = protochlorophyllide a + NADPH + H(+) [RHEA:11132]
Member: magnesium chelatase (EC 6.6.1.1). Genes: A9PH44, POPTR_011G063400 (B9I1P3), POPTR_009G049400 (A0A2K1Z2X5)
  protoporphyrin IX + Mg(2+) + ATP + H2O = Mg-protoporphyrin IX + ADP + phosphate + 3 H(+) [RHEA:13961]
Member: glutamate-1-semialdehyde 2,1-aminomutase (EC 5.4.3.8). Genes: POPTR_015G101100 (B9IFG3)
  (S)-4-amino-5-oxopentanoate = 5-aminolevulinate [RHEA:14265]
Member: magnesium-protoporphyrin IX monomethyl ester (oxidative) cyclase (EC 1.14.13.81). Genes: A9PI54, POPTR_016G025000 (A0A2K1X9N6), POPTR_006G027300 (A0A2K1ZVX9)
  Mg-protoporphyrin IX 13-monomethyl ester + 3 NADPH + 3 O2 + 2 H(+) = 3,8-divinyl protochlorophyllide a + 3 NADP(+) + 5 H2O [RHEA:33235]
Member: 3,8-divinyl protochlorophyllide a 8-vinyl-reductase (NADPH) (EC 1.3.1.75). Genes: POPTR_008G204900 (B9HMP3)
  protochlorophyllide a + NADP(+) = 3,8-divinyl protochlorophyllide a + NADPH + H(+) [RHEA:48884]
Other members. Genes: IDI (B3GEM7), POPTR_019G053700 (A0A2K1WQ15), POPTR_016G025000 (A0A2K1X9M9), POPTR_004G053400 (A0A2K2AQ86)
